Organism: Eucalyptus grandis
Source: EgrandisCyc enzyme list, placed on PMN pathways by enzyme name (computationally predicted pathway/genome database)

Reaction steps:
1. (2E,6E)-farnesyl diphosphate + 5 3-methylbut-3-en-1-yl diphosphate => all-trans-octaprenyl diphosphate + 5 diphosphate (EC 2.5.1.90)
   enzyme: all-trans-octaprenyl-diphosphate synthase, encoded by Eucgr.F03219, Eucgr.L03208

Genes (2): Eucgr.F03219, Eucgr.L03208

The pathway described above is: octaprenyl diphosphate biosynthesis

Identifier: PWY-5783
Pathway class: All-trans Polyprenyl Diphosphate Biosynthesis
Linked pathways: all-trans-octaprenyl diphosphate -> demethylmenaquinol-8 biosynthesis I; (2E,6E)-farnesyl diphosphate -> trans, trans-farnesyl diphosphate biosynthesis; all-trans-octaprenyl diphosphate -> demethylmenaquinol-8 biosynthesis I -> ubiquinol-8 biosynthesis (early decarboxylation)
Evidence in the reference record: experimental

Summary (from the reference record of this pathway):
In this pathway multiple units of isopentenyl diphosphate (IPP) undergo a series of polymerizations to form a polyisoprenoid chain.

The sequential addition of isoprenyl units to (2E,6E)-farnesyl diphosphate is performed by polyprenyl diphosphate synthase enzymes such as the Escherichia coli enzyme octaprenyl diphosphate synthase.

Additional isoprenoid units are added to a maximal length that is determined by the specific enzyme. Most organisms generate polyprenyl chains of predominantly one length. Once completed, the polyprenyl chain is incorporated into other molecules, such as quinones. The enzyme that attaches the polyprenyl chain to the quinone precursor molecule does not have a preference towards a particular length. Thus, the length of the polyprenyl chain in the mature quinone molecule is determined by the predominant polyprenyl diphosphate synthase enzyme of the organism.

In most organisms there is one type of a predominant quinone, with a specific polyprenyl chain length. However, most organisms also have minor amounts of quinones with a different polyprenyl chain length. Quinones containing chains of 8 prenyl units are found in all kingdoms of life. They are particularly common among the Archaea (in the form of menaquinone-8) and the Enterobacteriaceae. For a review detailing the distribution of polyprenyl chain length in different bacteria, see [PMID 7022156].

In Escherichia coli K-12 the initial addition of two isoprenyl units to form (2E,6E)-farnesyl diphosphate is catalyzed by geranyl diphosphate synthase / farnesyl diphosphate synthase, encoded by ispA. Additional isoprenoid units are added sequentially to a maximal length of 8 units by octaprenyl diphosphate synthase, encoded by ispB.
